Acarbose and validamycin biosynthesis - Aestuariibaculum sp. YM273
KEGG pathway aest00525
Organism: Aestuariibaculum sp. YM273 (Prokaryotes > Bacteria > Bacteroidota > Aestuariibaculum)
Genes are placed on KEGG's reference pathway by orthology. The organism may not use every step.
Class: Metabolism > Biosynthesis of other secondary metabolites

Reactions:
  D-Glucose 1-phosphate => dTDP-glucose. dTTP + D-Glucose 1-phosphate <=> Diphosphate + dTDP-glucose (R02328, EC 2.7.7.24). Catalysed by glucose-1-phosphate thymidylyltransferase: RBH94_05395, rfbA (RBH94_05615).
  dTDP-glucose => dTDP-4-oxo-6-deoxy-D-glucose. dTDP-glucose <=> dTDP-4-oxo-6-deoxy-D-glucose + H2O (R06513, EC 4.2.1.46). Catalysed by dTDP-glucose 4,6-dehydratase: RBH94_05530, rfbB (RBH94_05620).
